Alanine, aspartate and glutamate metabolism in Candidatus Ruthia magnifica str. Cm (Calyptogena magnifica)
Subsystem of KBase model GCF_000015105.1, a genome-scale metabolic model of Candidatus Ruthia magnifica str. Cm (Calyptogena magnifica). It holds 10 reactions and 11 genes.
The model file names no subsystems; reactions are grouped by the subsystem or pathway that their identifiers have in BiGG, VMH, KEGG or MetaCyc, so a group may be only a fragment of its pathway.

reaction | equation | compartment | EC | gene rule | PMID
rxn00262_c0: L-Aspartic acid:oxygen oxidoreductase (deaminating) | H2O + O2 + L-Aspartate => NH3 + H2O2 + Oxaloacetate | cytosol | 1.4.3.16, 1.4.3.2 | RMAG_RS04795 | -
rxn00260_c0: L-Aspartate:2-oxoglutarate aminotransferase | 2-Oxoglutarate + L-Aspartate <=> L-Glutamate + Oxaloacetate | cytosol | 2.6.1.1 | RMAG_RS02140 | -
rxn00555_c0: L-glutamine:D-fructose-6-phosphate isomerase (deaminating) | L-Glutamine + D-fructose-6-phosphate <=> L-Glutamate + D-Glucosamine phosphate | cytosol | 2.6.1.16 | RMAG_RS04385 | -
rxn00187_c0: L-Glutamate:ammonia ligase (ADP-forming) | ATP + NH3 + L-Glutamate => ADP + Phosphate + L-Glutamine + H+ | cytosol | 6.3.1.2 | RMAG_RS02495 | -
rxn00416_c0: L-aspartate:L-glutamine amido-ligase (AMP-forming) | H2O + ATP + L-Aspartate + L-Glutamine => PPi + AMP + L-Glutamate + 2 H+ + L-Asparagine | cytosol | 6.3.5.4 | RMAG_RS01900 | -
rxn00085_c0: L-Glutamate:NADP+ oxidoreductase (transaminating) | NADP + 2 L-Glutamate <=> NADPH + 2-Oxoglutarate + L-Glutamine + H+ | cytosol | 1.4.1.13 | RMAG_RS05090 and RMAG_RS04330 | -
rxn00189_c0: L-Glutamine amidohydrolase | H2O + L-Glutamine => NH3 + L-Glutamate | cytosol | 3.5.1.2, 3.5.1.38, 6.3.5.4 | RMAG_RS02605 | -
rxn00272_c0: L-Alanine:glyoxylate aminotransferase | L-Alanine + Glyoxalate <=> Pyruvate + Glycine | cytosol | 2.6.1.44 | RMAG_RS01595 | -
rxn01434_c0: L-Citrulline:L-aspartate ligase (AMP-forming) | ATP + L-Aspartate + Citrulline <=> PPi + AMP + 2 H+ + L-Argininosuccinate | cytosol | 6.3.4.5 | RMAG_RS00800 | -
rxn00802_c0: 2-(Nomega-L-arginino)succinate arginine-lyase (fumarate-forming) | L-Argininosuccinate <=> L-Arginine + Fumarate | cytosol | 4.3.2.1 | RMAG_RS03875 | -